LCA5L
Organism: Homo sapiens
Evidence: text mining, prediction, high-throughput screens or automatic expansion of pathway diagrams; not curated as such by hand
Identifier: O95447
Protein name: Lebercilin-like protein

Text-mined or predicted regulation:
- Transcription factors without a cited paper, each regulates transcription of LCA5L: CEBPA, CTCF, ETS1, SOX2 [PAZAR, DoRothEA confidence D]; ESR2 [JASPAR, ReMap, DoRothEA confidence C]

Intercellular roles and location: intracellular